NAD(+) biosynthesis in Winogradskyella flava

Class: Cofactor biosynthesis. Proteins placed by automatic annotation (unreviewed entries).

Sub-pathway: quinolinate from L-kynurenine
Step 1 of 3: kynurenine 3-monooxygenase (EC 1.14.13.9). Genes: kmo (H7F21_14900, A0A842IT92)
  L-kynurenine + NADPH + O2 + H(+) = 3-hydroxy-L-kynurenine + NADP(+) + H2O [RHEA:20545]
Step 2 of 3: kynureninase (EC 3.7.1.3). Genes: kynU (H7F21_14905, A0A842IXJ3)
  3-hydroxy-L-kynurenine + H2O = 3-hydroxyanthranilate + L-alanine + H(+) [RHEA:25143]
  L-kynurenine + H2O = anthranilate + L-alanine + H(+) [RHEA:16813]
Step 3 of 3: 3-hydroxyanthranilate 3,4-dioxygenase (EC 1.13.11.6). Genes: nbaC (H7F21_14795, A0A842ITW2)
  3-hydroxyanthranilate + O2 = (2Z,4Z)-2-amino-3-carboxymuconate 6-semialdehyde [RHEA:17953]

Sub-pathway: nicotinate D-ribonucleotide from quinolinate
Step 1 of 1: nicotinate-nucleotide diphosphorylase (carboxylating) (EC 2.4.2.19). Genes: nadC (H7F21_13720, A0A842ITD9)
  nicotinate beta-D-ribonucleotide + CO2 + diphosphate = quinolinate + 5-phospho-alpha-D-ribose 1-diphosphate + 2 H(+) [RHEA:12733]

Sub-pathway: deamido-NAD(+) from nicotinate D-ribonucleotide
Step 1 of 1: nicotinate-nucleotide adenylyltransferase (EC 2.7.7.18). Genes: nadD (H7F21_01125, A0A842ILT1)
  nicotinate beta-D-ribonucleotide + ATP + H(+) = deamido-NAD(+) + diphosphate [RHEA:22860]

Sub-pathway: NAD(+) from deamido-NAD(+) (ammonia route)
Step 1 of 1: NAD(+) synthase (EC 6.3.1.5). Genes: nadE (H7F21_15120, A0A842IXL0)
  deamido-NAD(+) + NH4(+) + ATP = AMP + diphosphate + NAD(+) + H(+) [RHEA:21188]
